UMP biosynthesis via salvage pathway in Anoxybacillus mongoliensis

Class: Pyrimidine metabolism. Proteins placed by automatic annotation (unreviewed entries).

Sub-pathway: UMP from uracil
Step 1 of 1: uracil phosphoribosyltransferase (EC 2.4.2.9). Genes: upp (HNR43_001415, A0A7W8JGS3)
  UMP + diphosphate = 5-phospho-alpha-D-ribose 1-diphosphate + uracil [RHEA:13017]

Sub-pathway: UMP from uridine
Step 1 of 1: uridine/cytidine kinase (EC 2.7.1.48). Genes: udk (HNR43_000578, A0A7W8JCX5)
  uridine + ATP = UMP + ADP + H(+) [RHEA:16825]
  cytidine + ATP = CMP + ADP + H(+) [RHEA:24674]
